Organism: Ophiocordyceps camponoti-rufipedis. Proteins placed by automatic annotation (unreviewed entries).

Sub-pathway: all-trans-phytoene from geranylgeranyl diphosphate
Step 1 of 1: 15-cis-phytoene synthase (EC 2.5.1.32); lycopene beta-cyclase (EC 5.5.1.19). Genes: CDD80_3961 (A0A2C5YNR1), CDD80_904 (A0A2C5ZAU5)
  2 (2E,6E,10E)-geranylgeranyl diphosphate = 15-cis-phytoene + 2 diphosphate [RHEA:34475]
  all-trans-lycopene = gamma-carotene [RHEA:32219]
  gamma-carotene = all-trans-beta-carotene [RHEA:32239]

Pathway: phytoene biosynthesis (carotenoid biosynthesis) in Ophiocordyceps camponoti-rufipedis.
